Organism: Rubrobacter tropicus. Proteins placed by automatic annotation (unreviewed entries).

Member: dTDP-4-dehydrorhamnose 3,5-epimerase (EC 5.1.3.13). Genes: rfbC (GBA63_17395, A0A6G8QCK6)
  dTDP-4-dehydro-6-deoxy-alpha-D-glucose = dTDP-4-dehydro-beta-L-rhamnose [RHEA:16969]
Other members. Genes: rfbD (GBA63_17330, A0A6G8QCQ5)

Pathway: dTDP-L-rhamnose biosynthesis (carbohydrate biosynthesis) in Rubrobacter tropicus.
